A KEGG organism pathway
Organism: Ornithorhynchus anatinus (platypus) (Eukaryotes > Animals > Mammals > Monotremata)
Genes are placed on KEGG's reference pathway by orthology. The organism may not use every step.

Interactions and regulation (reference wiring, genes placed by orthology)
- MYC induces expression of CCND2.
- HRAS/KRAS/NRAS activates MAP2K1/MAP2K2.
- MAP2K1/MAP2K2 activates MAPK1/MAPK3.
- CALR/100083524 [CALR]/100091528 [CALR] indirectly activates Calcium cation.
- Calcium cation activates PPP3CB group (PPP3CB, PPP3CA, PPP3CC, PPP3R1, CHP1, 100080461 [PPP3C], 100084594 [PPP3C]).
- PPP3CB group activates NFATC3 group (NFATC3, NFATC2, NFATC1, NFAT5, NFATC4, 100093569 [NFATC1]) by dephosphorylation.
- CANX indirectly activates Calcium cation.
- IL2RB/IL2RG activates JAK1/JAK3.
- JAK1/JAK3 activates STAT5B by phosphorylation.
- B2M binds 100075931 [MHC1] group (100075931 [MHC1], 100076050 [MHC1], 100078249 [MHC1], 100078585 [MHC1], 100080932 [MHC1], 100085024 [MHC1], 100086501 [MHC1], 100086751 [MHC1], 100089934 [MHC1], 100091425 [MHC1], 100093242 [MHC1], 100093248 [MHC1], 100529072 [MHC1], 103166556 [MHC1], 103167834 [MHC1], 103169177 [MHC1], 114805429 [MHC1], 114818227 [MHC1]).
- FDPS indirectly activates HRAS/KRAS/NRAS.
- 114807863 [CDKN2B] inhibits CCND1/CCND2/CCND3.
- CCND1/CCND2/CCND3 phosphorylates RB1.
- RB1 dissociates from E2F1/E2F2/E2F3.
- MAD1L1 activates the complex of BUB1B + 100081525 [MAD2] + BUB3.
- 100081525 [MAD2] inhibits CDC20.
- ANAPC1 group (ANAPC1, ANAPC2, CDC27, ANAPC4, ANAPC5, CDC16, ANAPC7, CDC23, ANAPC10, ANAPC11, CDC26, ANAPC13, ANAPC15, ANAPC16, 100084611 [APC11]) inhibits PTTG1/100074303 [PTTG] and CCNB2 by ubiquitination.
- PTTG1/100074303 [PTTG] inhibits ESPL1.
- ATM/ATR activates CHEK1/CHEK2 by phosphorylation.
- CHEK1/CHEK2 activates TP53 by phosphorylation.
- TP53 induces expression of CDKN1A.
- CDKN1A inhibits the complex of CCNA1 group (CCNA1, CCNA2, CCNE2, CCNE1) + CDK2.
- The complex of CCNA1 group + CDK2 phosphorylates RB1.
- 100083932 [CDKN2A] inhibits CCND1/CCND2/CCND3.
- TNF activates TNFRSF1A.
- TNFRSF1A indirectly activates MAP3K1 and MAP3K3/100083301 [MAP3K3].
- MAP3K3/100083301 [MAP3K3] activates the complex of IKBKB + IKBKG + CHUK by phosphorylation.
- The complex of IKBKB + IKBKG + CHUK phosphorylates NFKBIA.
- NFKBIA dissociates from NFKB1/RELA/100081469 [NFKB1].
- NFKB1/RELA/100081469 [NFKB1] induces expression of IL2RA, IL15, IL15RA, IL6, 100681142 [CSF2], LTA, BCL2L1 and XIAP.
- MAP3K1 activates MAP2K4 by phosphorylation.
- MAP2K4 activates MAPK9/MAPK8/MAPK10 by phosphorylation.
- IL1R1/IL1R2 indirectly activates MAP3K3/100083301 [MAP3K3].
- 100078139 [TRBV]/100681399 [TRBV] indirectly activates MAP3K3/100083301 [MAP3K3].
- PIK3R2 group (PIK3R2, PIK3R3, PIK3R5, PIK3R1, PIK3CA, PIK3CD, PIK3CG, PIK3CB, 100084726 [PIK3R1_2_3]) activates Phosphatidylinositol-3,4,5-trisphosphate.
- Phosphatidylinositol-3,4,5-trisphosphate activates AKT1/AKT3/AKT2.
- AKT1/AKT3/AKT2 indirectly activates the complex of IKBKB + IKBKG + CHUK.
- DLG1 activates PTEN.
- PTEN inhibits Phosphatidylinositol-3,4,5-trisphosphate.
- CD3E/CD3G/100090811 [CD3D] indirectly activates MAP3K3/100083301 [MAP3K3].
- LTBR indirectly activates MAP3K14.
- MAP3K14 activates CHUK by phosphorylation.
- CHUK activates RELB/NFKB2.
- RELB/NFKB2 induces expression of IL2RA, IL15, IL15RA, IL6, 100681142 [CSF2], LTA, BCL2L1 and XIAP.
- CD40 indirectly activates MAP3K14.
- IKBKG activates CHUK.
- TGFB1/TGFB2/TGFB3 activates TGFBR1/TGFBR2.
- TGFBR1/TGFBR2 activates SMAD2/SMAD3 by phosphorylation.
- ADCY1 group (ADCY1, ADCY2, ADCY3, ADCY4, ADCY5, ADCY6, ADCY7, ADCY8, ADCY9) activates 3',5'-Cyclic AMP.
- 3',5'-Cyclic AMP activates PRKACB/PRKX/PRKACA.
- PRKACB/PRKX/PRKACA activates CREB1 group (CREB1, CREB3L1, CREB3L3, CREB3L2, CREB3, ATF2, ATF4, CREB5, ATF6B) by phosphorylation.
- CREB1 group induces expression of CCND1.
- NFYB induces expression of ORAN-DRA group (ORAN-DRA, 100088053 [MHC2], 100088072 [MHC2], 103166389 [MHC2], 114807636 [MHC2], 114807666 [MHC2]).
- The complex of SRF/100088206 [SRF] + ELK4 group (ELK4, ELK1, SPI1, ETS1, ETS2) induces expression of FOS, EGR1, FOSL1 and EGR2.
- TCF3 induces expression of POLB, LCK, BAX and CDKN2C.
- MYC induces expression of TERT.

Genes
- FDPS (114808132): farnesyl pyrophosphate synthase [K00787; EC 2.5.1.1, 2.5.1.10]
- PIK3CA (100073788): phosphatidylinositol-4 [K00922; EC 2.7.1.153]
- PIK3CD (100074273): phosphatidylinositol 4,5-bisphosphate 3-kinase catalytic subunit delta isoform isoform X1 [K00922; EC 2.7.1.153]
- PIK3CG (100078046): phosphatidylinositol-4 [K00922; EC 2.7.1.153]
- PIK3CB (100086270): phosphatidylinositol-4,5-bisphosphate 3-kinase, catalytic subunit beta [K00922; EC 2.7.1.153]
- PTEN (100074365): phosphatidylinositol-3 [K01110; EC 3.1.3.16, 3.1.3.48, 3.1.3.67]
- MMP7 (100079035): matrilysin-like [K01397; EC 3.4.24.23]
- BAX (114814649): apoptosis regulator BAX isoform X1 [K02159]
- BUB3 (100081535): mitotic checkpoint protein BUB3-like [K02180]
- CDK2 (114814505): cyclin-dependent kinase 2 [K02206; EC 2.7.11.22]
- CHEK1 (100090345): checkpoint kinase 1 [K02216; EC 2.7.11.1]
- POLB (100078894): DNA polymerase beta-like [K02330; EC 2.7.7.7, 4.2.99.-]
- ESPL1 (103169813): LOW QUALITY PROTEIN: separin [K02365; EC 3.4.22.49]
- 100081525: mitotic spindle assembly checkpoint protein MAD2A-like [K02537]
- 100081469: nuclear factor NF-kappa-B p105 subunit-like [K02580]
- NFKB1 (100083819): nuclear factor NF-kappa-B p105 subunit-like [K02580]
- PIK3R2 (100080187): phosphoinositide-3-kinase, regulatory subunit 2 (beta) [K02649]
- PIK3R3 (100082075): phosphatidylinositol 3-kinase regulatory subunit gamma-like [K02649]
- PIK3R5 (100084050): phosphoinositide 3-kinase regulatory subunit 5-like [K02649]
- 100084726: phosphatidylinositol 3-kinase regulatory subunit alpha-like [K02649]
- PIK3R1 (103167126): phosphatidylinositol 3-kinase regulatory subunit alpha [K02649]
- ETS1 (100073925): protein C-ets-1 isoform X1 [K02678]
- HRAS (114809992): GTPase HRas [K02833]
- TBPL1 (100075429): TATA box-binding protein-like protein 1-like [K03120]
- TBPL2 (100082878): TATA box-binding protein-like protein 2-like [K03120]
- TBP (100091633): TATA-box-binding protein-like [K03120]
- TNF (100085643): tumor necrosis factor-like [K03156]
- TNFRSF1A (100085735): tumor necrosis factor receptor superfamily member 1A isoform X1 [K03158]
- LTBR (114807847): tumor necrosis factor receptor superfamily member 3 isoform X1 [K03159]
- CD40 (114806068): tumor necrosis factor receptor superfamily member 5 [K03160]
- ANAPC1 (100073473): anaphase-promoting complex subunit 1-like [K03348]
- ANAPC2 (100085765): anaphase-promoting complex subunit 2 isoform X2 [K03349]
- CDC27 (100092325): cell division cycle 27 homolog (S. cerevisiae) [K03350]
- ANAPC4 (100083300): anaphase promoting complex subunit 4 [K03351]
- ANAPC5 (100093215): anaphase promoting complex subunit 5 [K03352]
- CDC16 (100082367): cell division cycle 16 homolog (S. cerevisiae) [K03353]
- CDC16 (100090990): cell division cycle protein 16 homolog isoform X1 [K03353]
- ANAPC7 (100073818): anaphase promoting complex subunit 7 [K03354]
- CDC23 (103165488): cell division cycle protein 23 homolog [K03355]
- ANAPC10 (100081513): anaphase-promoting complex subunit 10-like [K03357]
- 100084611: anaphase-promoting complex subunit 11-like [K03358]
- ANAPC11 (107547580): anaphase-promoting complex subunit 11 [K03358]
- CDC26 (100075534): anaphase-promoting complex subunit CDC26-like [K03359]
- CDC20 (100080753): cell division cycle protein 20 homolog [K03363]
- PRKACB (100078846): cAMP-dependent protein kinase catalytic subunit alpha-like [K04345; EC 2.7.11.11]
- PRKX (100083943): serine/threonine-protein kinase PRKX-like [K04345; EC 2.7.11.11]
- PRKACA (100088079): cAMP-dependent protein kinase catalytic subunit alpha-like [K04345; EC 2.7.11.11]
- PPP3CB (100073776): protein phosphatase 3, catalytic subunit, beta isozyme [K04348; EC 3.1.3.16]
- 100080461: calcineurin subunit A-like [K04348; EC 3.1.3.16]
- PPP3CA (100083890): protein phosphatase 3, catalytic subunit, alpha isozyme [K04348; EC 3.1.3.16]
- 100084594: calcineurin subunit A-like [K04348; EC 3.1.3.16]
- PPP3CC (100087467): protein phosphatase 3, catalytic subunit, gamma isozyme [K04348; EC 3.1.3.16]
- MAP2K1 (100080362): dual specificity mitogen-activated protein kinase kinase 1-like [K04368; EC 2.7.12.2]
- MAP2K2 (100087942): dual specificity mitogen-activated protein kinase kinase 2-like [K04369; EC 2.7.12.2]
- MAPK1 (100085480): mitogen-activated protein kinase 1-like [K04371; EC 2.7.11.24]
- MAPK3 (100086487): mitogen-activated protein kinase 3 [K04371; EC 2.7.11.24]
- ATF4 (100089902): cyclic AMP-dependent transcription factor ATF-4-like [K04374]
- ELK1 (100681469): ETS domain-containing protein Elk-1 isoform X1 [K04375]
- ELK4 (100075154): ELK4, ETS-domain protein (SRF accessory protein 1) [K04376]
- MYC (100079391): myc proto-oncogene protein-like [K04377]
- 100088206: serum response factor-like [K04378]
- SRF (107547429): serum response factor [K04378]
- FOS (100075021): proto-oncogene c-Fos-like [K04379]
- IL1R1 (100084073): interleukin-1 receptor type 1-like [K04386]
- IL1R2 (100084042): interleukin-1 receptor type 2-like [K04387]
- TGFBR2 (100076965): transforming growth factor, beta receptor II (70/80kDa) [K04388; EC 2.7.11.30]
- MAP3K1 (100076612): mitogen-activated protein kinase kinase kinase 1-like [K04416; EC 2.7.11.25]
- 100083301: mitogen-activated protein kinase kinase kinase 3-like [K04421; EC 2.7.11.25]
- MAP3K3 (100092024): mitogen-activated protein kinase kinase kinase 3 [K04421; EC 2.7.11.25]
- MAP2K4 (100091407): dual specificity mitogen-activated protein kinase kinase 4-like [K04430; EC 2.7.12.2]
- MAPK9 (100073424): mitogen-activated protein kinase 9 [K04440; EC 2.7.11.24]
- MAPK8 (100076033): mitogen-activated protein kinase 8 [K04440; EC 2.7.11.24]
- MAPK10 (100082590): uncharacterized LOC100082590 [K04440; EC 2.7.11.24]
- NFATC3 (100073470): nuclear factor of activated T-cells, cytoplasmic, calcineurin-dependent 3 [K04446, K17333]
- NFATC2 (100077893): nuclear factor of activated T-cells, cytoplasmic, calcineurin-dependent 2 [K04446, K17332]
- NFATC1 (100078396): nuclear factor of activated T-cells [K04446]
- NFAT5 (100079055): nuclear factor of activated T-cells 5, tonicity-responsive [K04446]
- 100093569: nuclear factor of activated T-cells [K04446]
- ATF2 (100077942): activating transcription factor 2 [K04450]
- TP53 (100092821): cellular tumor antigen p53 [K04451]
- AKT1 (100081473): RAC-alpha serine/threonine-protein kinase-like [K04456; EC 2.7.11.1]
- AKT3 (100083320): RAC-gamma serine/threonine-protein kinase-like [K04456; EC 2.7.11.1]
- AKT2 (100090267): RAC-beta serine/threonine-protein kinase isoform X2 [K04456; EC 2.7.11.1]
- MAP3K14 (100085554): mitogen-activated protein kinase kinase kinase 14-like [K04466; EC 2.7.11.25]
- CHUK (100082351): conserved helix-loop-helix ubiquitous kinase [K04467; EC 2.7.11.10]
- NFKB2 (100079514): nuclear factor NF-kappa-B p100 subunit-like [K04469]
- EP300 (100076960): histone acetyltransferase p300 isoform X1 [K04498; EC 2.3.1.48]
- CREBBP (100080510): CREB-binding protein-like [K04498; EC 2.3.1.48]
- SMAD2 (100073364): SMAD family member 2 [K04500]
- SMAD4 (100077136): mothers against decapentaplegic homolog 4-like [K04501]
- FOSL1 (100088176): fos-related antigen 1-like [K04502]
- CCND1 (100075081): G1/S-specific cyclin-D1-like [K04503]
- BCL2L1 (107546921): bcl-2-like protein 1 [K04570]
- TGFBR1 (100092358): TGF-beta receptor type-1-like [K04674; EC 2.7.11.30]
- 114807863: cyclin-dependent kinase inhibitor 2B [K04685]
- XIAP (100079889): baculoviral IAP repeat-containing protein 4-like [K04725; EC 2.3.2.27]
- ATM (100078971): ataxia telangiectasia mutated [K04728; EC 2.7.11.1]
- NFKBIA (100090081): NF-kappa-B inhibitor alpha-like [K04734]
- RELA (100074633): transcription factor p65-like [K04735]
- IL2RA (103165385): interleukin-2 receptor subunit alpha isoform X2 [K05068]
- IL2RB (100092851): interleukin-2 receptor subunit beta-like [K05069]
- IL2RG (114812802): cytokine receptor common subunit gamma [K05070]
- IL15RA (100085842): uncharacterized LOC100085842 [K05074]
- IL6 (100083298): interleukin-6-like [K05405]
- 100681142: uncharacterized LOC100681142 [K05427]
- IL15 (100082206): interleukin-15-like [K05433]
- LTA (114808152): lymphotoxin-alpha [K05468]
- ITGAL (100090742): integrin alpha-L isoform X1 [K05718]
- TSPO (114816577): translocator protein [K05770]
- LCK (100078190): tyrosine-protein kinase Lck-like [K05856; EC 2.7.10.2]
- VDAC1 (100079428): voltage-dependent anion-selective channel protein 1-like [K05862]
- SLC25A5 (100080434): ADP/ATP translocase 2-like [K05863]
- SLC25A4 (100087351): ADP/ATP translocase 1 [K05863]
- SLC25A31 (114812883): ADP/ATP translocase 4 [K05863]
- CREB1 (100093310): cyclic AMP-responsive element-binding protein 1-like [K05870]
- KAT2B (100077074): histone acetyltransferase KAT2B-like [K06062; EC 2.3.1.48]
- KAT2A (100084553): K(lysine) acetyltransferase 2A [K06062; EC 2.3.1.48]
- PPP3R1 (100083665): calcineurin subunit B type 1-like [K06268]
- CHP1 (100091649): calcium-binding protein p22-like [K06268]
- TLN2 (100080260): talin-2-like [K06271]
- TLN1 (100093518): LOW QUALITY PROTEIN: talin-1 [K06271]
- 100090811: T-cell surface glycoprotein CD3 delta chain [K06450]
- CD3E (103164647): T-cell surface glycoprotein CD3 epsilon chain [K06451]
- CD3G (100090795): T-cell surface glycoprotein CD3 gamma chain-like [K06452]
- CD4 (103165339): T-cell surface glycoprotein CD4 isoform X1 [K06454]
- ITGB2 (100092394): integrin beta-2 [K06464]
- RB1 (100083537): retinoblastoma 1 [K06618]
- E2F3 (100090475): transcription factor E2F3-like [K06620]
- 100083932: cyclin-dependent kinase inhibitor 2A [K06621]
- CDKN2C (114805449): cyclin-dependent kinase inhibitor 2C [K06622]
- CDKN1A (114813305): cyclin-dependent kinase inhibitor 1 [K06625]
- CCNE2 (100075784): cyclin E2 [K06626]
- CCNE1 (100087197): G1/S-specific cyclin-E1 isoform X1 [K06626]
- CCNA1 (100080719): cyclin-A1-like [K06627]
- CCNA2 (100082357): cyclin-A2-like [K06627]
- 100074303: securin-like [K06635]
- PTTG1 (100089769): securin-like [K06635]
- BUB1B (100084747): budding uninhibited by benzimidazoles 1 homolog beta (yeast) [K06637; EC 2.7.11.1]
- ATR (100073649): ataxia telangiectasia and Rad3 related [K06640; EC 2.7.11.1]
- CHEK2 (100077482): serine/threonine-protein kinase Chk2-like [K06641; EC 2.7.11.1]
- MAD1L1 (100083012): mitotic spindle assembly checkpoint protein MAD1-like [K06679]
- NRP1 (100077040): neuropilin 1 [K06724]
- 100075931: RLA class I histocompatibility antigen [K06751]
- 100076050: DLA class I histocompatibility antigen [K06751]
- 100078249: HLA class I histocompatibility antigen [K06751]
- 100078585: MHC class I-2 antigen [K06751]
- 100080932: RLA class I histocompatibility antigen [K06751]
- 100085024: RT1 class I histocompatibility antigen [K06751]
- 100086501: zinc-alpha-2-glycoprotein-like [K06751]
- 100086751: RT1 class I histocompatibility antigen [K06751]
- 100089934: H-2 class I histocompatibility antigen, Q10 alpha chain-like [K06751]
- 100091425: h-2 class I histocompatibility antigen [K06751]
- 100093242: class I histocompatibility antigen, Non-RT1.A alpha-1 chain-like isoform X1 [K06751]
- 100093248: RLA class I histocompatibility antigen [K06751]
- 100529072: MHC class I-1 antigen precursor [K06751]
- 103166556: zinc-alpha-2-glycoprotein-like [K06751]
- 103167834: major histocompatibility complex class I-related gene protein-like [K06751]
- 103169177: zinc-alpha-2-glycoprotein-like [K06751]
- 114805429: zinc-alpha-2-glycoprotein-like isoform X1 [K06751]
- 114818227: class I histocompatibility antigen, F10 alpha chain-like [K06751]
- ORAN-DRA (100079322): MHC class II DR alpha [K06752]
- 100088053: HLA class II histocompatibility antigen, DR beta 5 chain [K06752]
- 100088072: h-2 class II histocompatibility antigen [K06752]
- 103166389: RLA class II histocompatibility antigen, DP alpha-1 chain-like isoform X1 [K06752]
- 114807636: class II histocompatibility antigen, M beta 1 chain [K06752]
- 114807666: HLA class II histocompatibility antigen, DM alpha chain [K06752]
- IKBKB (100078925): inhibitor of kappa light polypeptide gene enhancer in B-cells, kinase beta [K07209; EC 2.7.11.10]
- IKBKG (100073613): NF-kappa-B essential modulator-like [K07210]
- SLC2A1 (100074548): solute carrier family 2, facilitated glucose transporter member 1 isoform X1 [K07299]
- KRAS (100085430): GTPase KRas-like [K07827]
- NRAS (100074671): GTPase NRas [K07828]
- RAN (100090125): GTP-binding nuclear protein Ran-like [K07936]
- ADCY1 (103168601): LOW QUALITY PROTEIN: adenylate cyclase type 1 [K08041; EC 4.6.1.1]
- ADCY2 (100089708): adenylate cyclase 2 (brain) [K08042; EC 4.6.1.1]
- ADCY3 (100085901): adenylate cyclase 3 [K08043; EC 4.6.1.1]
- ADCY4 (103168714): adenylate cyclase type 4 isoform X1 [K08044; EC 4.6.1.1]
- ADCY5 (114811232): adenylate cyclase type 5 [K08045; EC 4.6.1.1]
- ADCY6 (100081118): adenylate cyclase type 6-like [K08046; EC 4.6.1.1]
- ADCY7 (100076221): adenylate cyclase type 7-like [K08047; EC 4.6.1.1]
- ADCY8 (100077908): adenylate cyclase 8 (brain) [K08048; EC 4.6.1.1]
- ADCY9 (100080569): adenylate cyclase type 9-like [K08049; EC 4.6.1.1]
- CANX (100073476): calnexin-like [K08054]
- B2M (791104): beta-2-microglobulin [K08055]
- 100083524: calreticulin-like [K08057]
- 100091528: calreticulin [K08057]
- CALR (120638088): calreticulin [K08057]
- NFYB (100073511): nuclear transcription factor Y subunit beta-like [K08065]
- TRRAP (100080669): transformation/transcription domain-associated protein isoform X1 [K08874]
- CREB5 (100080655): cyclic AMP-responsive element-binding protein 5-like [K09047]
- CREB3L1 (100076562): cyclic AMP-responsive element-binding protein 3-like protein 1-like [K09048]
- CREB3L3 (100078176): cyclic AMP-responsive element-binding protein 3-like protein 3-like [K09048]
- CREB3L2 (100092528): cyclic AMP-responsive element-binding protein 3-like protein 2-like [K09048]
- CREB3 (103165821): cyclic AMP-responsive element-binding protein 3 [K09048]
- ATF6B (100080771): cyclic AMP-dependent transcription factor ATF-6 beta-like [K09049]
- TCF3 (100091463): transcription factor E2-alpha [K09063]
- EGR1 (100087606): early growth response protein 1 [K09203]
- RELB (114812073): LOW QUALITY PROTEIN: transcription factor RelB [K09253]
- MSX1 (100077329): homeobox protein MSX [K09341]
- MSX2 (100081930): homeobox protein MSX [K09341]
- E2F2 (100085053): transcription factor E2F2-like [K09389]
- SPI1 (100076432): transcription factor PU.1 isoform X1 [K09438]
- CCND2 (100088940): G1/S-specific cyclin-D2-like [K10151]
- CCND3 (100088334): G1/S-specific cyclin-D3 [K10152]
- 100078139: T-cell receptor beta chain T17T-22-like [K10785]
- 100681399: T-cell receptor beta chain T17T-22-like [K10785]
- TERT (102060413): telomerase reverse transcriptase [K11126; EC 2.7.7.49]
- JAK1 (100082981): tyrosine-protein kinase JAK1 isoform X1 [K11217; EC 2.7.10.2]
- JAK3 (100085612): tyrosine-protein kinase JAK3 [K11218; EC 2.7.10.2]
- STAT5B (100092915): LOW QUALITY PROTEIN: signal transducer and activator of transcription 5B [K11224]
- KAT5 (114810247): histone acetyltransferase KAT5 isoform X1 [K11304; EC 2.3.1.48]
- DLG1 (100082103): discs, large homolog 1 (Drosophila) [K12076]
- ANAPC13 (103166119): anaphase-promoting complex subunit 13 isoform X2 [K12456]
- EGR2 (114810106): early growth response protein 2 [K12496]
- TGFB1 (114812005): transforming growth factor beta-1 proprotein [K13375]
- TGFB2 (100080176): transforming growth factor beta-2-like [K13376]
- TGFB3 (100074840): transforming growth factor beta-3-like [K13377]
- XPO1 (100081750): exportin-1-like [K14290]
- VDAC2 (100075011): voltage-dependent anion-selective channel protein 2-like [K15040]
- VDAC3 (100076584): voltage-dependent anion-selective channel protein 3-like [K15041]
- RANBP3 (100082419): Ran-binding protein 3 [K15304]
- VAC14 (103171187): vacuole morphology and inheritance protein 14 [K15305]
- RANBP1 (100088996): Ran-binding protein 1 [K15306]
- GPS2 (114808025): G protein pathway suppressor 2 isoform X1 [K15307]
- ZFP36 (114812051): mRNA decay activator protein ZFP36 [K15308]
- CRTC1 (100078229): CREB-regulated transcription coactivator 1 [K15309]
- CRTC2 (114808055): CREB-regulated transcription coactivator 2 [K16333]
- CRTC3 (103167239): CREB-regulated transcription coactivator 3 [K16334]
- NFATC4 (114815911): nuclear factor of activated T-cells, cytoplasmic 4 [K17334]
- E2F1 (100087014): transcription factor E2F1 [K17454]
- CCNB2 (100091100): G2/mitotic-specific cyclin-B2-like [K21770]
- ETS2 (100079227): protein C-ets-2 [K21932]
- SMAD3 (100085963): mothers against decapentaplegic homolog 3 isoform X1 [K23605]
- ANAPC15 (114808075): anaphase-promoting complex subunit 15 [K25228]
- ANAPC16 (100084488): anaphase-promoting complex subunit 16 [K25229]

Name of this pathway: Human T-cell leukemia virus 1 infection - Ornithorhynchus anatinus (platypus)
KEGG pathway oaa05166
Class: Human Diseases > Infectious disease: viral
